N-glycan degradation in Aspergillus sydowii CBS 593.65

Class: Glycan metabolism. Proteins placed by automatic annotation (unreviewed entries).

Other members. Genes: ASPSYDRAFT_211035 (A0A1L9T484), ASPSYDRAFT_81268 (A0A1L9T708), ASPSYDRAFT_60405 (A0A1L9T7L4), ASPSYDRAFT_80966 (A0A1L9T842), ASPSYDRAFT_157749 (A0A1L9T8E2), ASPSYDRAFT_183323 (A0A1L9TAF0), ASPSYDRAFT_46851 (A0A1L9TE25), ASPSYDRAFT_90367 (A0A1L9TFH3), ASPSYDRAFT_153387 (A0A1L9TG73), ASPSYDRAFT_88129 (A0A1L9TQ90), ASPSYDRAFT_54790 (A0A1L9TQW2), ASPSYDRAFT_41227 (A0A1L9TT12), ASPSYDRAFT_41564 (A0A1L9TU28), ASPSYDRAFT_26132 (A0A1L9TXE3), ASPSYDRAFT_140015 (A0A1L9TYV4), ASPSYDRAFT_342693 (A0A1L9TZ72)
